Organism: Qipengyuania flava 21-3, genome GCF_008932225.1 (Alphaproteobacteria); 2 of 2 orthologous groups of one pathway present.

- AceA, Isocitrate lyase (COG2224; EC 4.1.3.1): D0Y83_RS09905 (WP_151885735.1, 532 aa)
- AceB, Malate synthase (COG2225; EC 2.3.3.9): D0Y83_RS13810 (WP_151886198.1, 698 aa)

Pathway or system: TCA cycle, glyoxylate bypass.
